Pathway: Galactose metabolism - Varroa jacobsoni
KEGG pathway vja00052
Organism: Varroa jacobsoni (Eukaryotes > Animals > other Arthropods > Chelicerates)
Projected from a reference pathway through KEGG orthologs, so not all of it need apply to this organism.
Class: Metabolism > Carbohydrate metabolism

[Galactose degradation, Leloir pathway, galactose => alpha-D-glucose-1P (module M00632, partly present)]
(1) D-Galactose => alpha-D-Galactose. Reaction R10619. No gene is listed for this step.
(2) alpha-D-Galactose => alpha-D-Galactose 1-phosphate. Reaction R01092. No gene is listed for this step.
(3) alpha-D-Galactose 1-phosphate + UDP-glucose <=> UDP-alpha-D-galactose + D-Glucose 1-phosphate. UDP-glucose + alpha-D-Galactose 1-phosphate <=> D-Glucose 1-phosphate + UDP-alpha-D-galactose (R00955, EC 2.7.7.12). Catalysed by UDPglucose--hexose-1-phosphate uridylyltransferase: Galt (111264101).
(4) UDP-alpha-D-galactose <=> UDP-glucose. UDP-glucose <=> UDP-alpha-D-galactose (R00291, EC 5.1.3.2). Catalysed by UDP-glucose 4-epimerase: 111267891, 111268031.

[Further reactions]
* D-Galactose <=> Galactitol. D-Galactose + NADH + H+ <=> Galactitol + NAD+ (R01093, EC 1.1.1.21). Catalysed by aldehyde reductase: 111260139.
* D-Tagatose 6-phosphate <=> D-Tagatose 1,6-bisphosphate. D-Tagatose 6-phosphate + ATP <=> D-Tagatose 1,6-bisphosphate + ADP (R03236, EC 2.7.1.11). Catalysed by 6-phosphofructokinase 1: 111273377, Pfk (111267472).
* D-Tagatose 6-phosphate <=> D-Tagatose 1,6-bisphosphate. CTP + D-Tagatose 6-phosphate <=> CDP + D-Tagatose 1,6-bisphosphate (R03237, EC 2.7.1.11). Catalysed by 6-phosphofructokinase 1: 111273377, Pfk.
* D-Tagatose 6-phosphate <=> D-Tagatose 1,6-bisphosphate. UTP + D-Tagatose 6-phosphate <=> UDP + D-Tagatose 1,6-bisphosphate (R03238, EC 2.7.1.11). Catalysed by 6-phosphofructokinase 1: 111273377, Pfk.
* D-Tagatose 6-phosphate <=> D-Tagatose 1,6-bisphosphate. ITP + D-Tagatose 6-phosphate <=> IDP + D-Tagatose 1,6-bisphosphate (R03239, EC 2.7.1.11). Catalysed by 6-phosphofructokinase 1: 111273377, Pfk.
* D-Galactose <=> Galactitol. D-Galactose + NADPH + H+ <=> Galactitol + NADP+ (R01095, EC 1.1.1.21). Catalysed by aldehyde reductase: 111260139.
* UDP-alpha-D-galactose => Lactose. UDP-alpha-D-galactose + D-Glucose <=> UDP + Lactose (R00503, EC 2.4.1.22). Catalysed by beta-1,4-galactosyltransferase 2: 111265628.
* Lactose => alpha-D-Glucose + D-Galactose. Lactose + H2O <=> alpha-D-Glucose + D-Galactose (R01678, EC 3.2.1.23). Catalysed by beta-galactosidase: Ect3 (111260075).
* alpha-D-Glucose <=> alpha-D-Glucose 6-phosphate. ATP + alpha-D-Glucose <=> ADP + alpha-D-Glucose 6-phosphate (R01786, EC 2.7.1.1). Catalysed by hexokinase: Hex-A (111258947), 111269070.
* alpha-D-Glucose 6-phosphate <=> alpha-D-Glucose. alpha-D-Glucose 6-phosphate + H2O <=> alpha-D-Glucose + Orthophosphate (R01788, EC 3.1.3.9). Catalysed by glucose-6-phosphatase: G6P (111259816).
* Sucrose => D-Glucose + D-Fructose. Sucrose + H2O <=> D-Fructose + D-Glucose (R00801, EC 3.2.1.20). Catalysed by lysosomal alpha-glucosidase: 111261696, 111262221, 111263420.
* D-Glucose 1-phosphate <=> UDP-glucose. UTP + D-Glucose 1-phosphate <=> Diphosphate + UDP-glucose (R00289, EC 2.7.7.9). Catalysed by UTP--glucose-1-phosphate uridylyltransferase: UGP (111262940), 111265995.
* D-Glucose 1-phosphate <=> alpha-D-Glucose 6-phosphate (R00959, EC 5.4.2.2). Catalysed by phosphoglucomutase: 111273524, Pgm1 (111258608); phosphoglucomutase / phosphopentomutase: Pgm2a (111261947).
